AGORA2 Bacteroides fragilis str 3397 T10, a genome-scale metabolic model of Bacteroides fragilis str 3397 T10: subsystems with one or two reactions

Aminobenzoate degradation
- 4-nitrophenyl phosphate(2-) + Water → proton + hydrogenphosphate + 4-Hydroxynitrobenzene, p-Nitrophenol in the cytosol. 4-Nitrophenyl phosphate phosphohydrolase (EC 3.1.3.1, 3.1.3.2, 3.1.3.41), encoded by Bacteroides_fragilis_str_3397_T10.RAST.CDS.4318 or Bacteroides_fragilis_str_3397_T10.RAST.CDS.3652 or Bacteroides_fragilis_str_3397_T10.RAST.CDS.4865 or Bacteroides_fragilis_str_3397_T10.RAST.CDS.5509 or Bacteroides_fragilis_str_3397_T10.RAST.CDS.873.
- Benzamide + Water → benzoate + Ammonium in the cytosol. Acylamide aminohydrolase (EC 3.5.1.4), encoded by Bacteroides_fragilis_str_3397_T10.RAST.CDS.6599 or Bacteroides_fragilis_str_3397_T10.RAST.CDS.543 or Bacteroides_fragilis_str_3397_T10.RAST.CDS.6081.

Phosphonate and phosphinate metabolism
- (2-Aminoethyl)phosphonate + Pyruvate → L-alanine + Phosphonoacetaldehyde in the cytosol. 2 aminoethylphosphonate pyruvate transaminase (EC 2.6.1.37), encoded by Bacteroides_fragilis_str_3397_T10.RAST.CDS.7181 or Bacteroides_fragilis_str_3397_T10.RAST.CDS.1446.

Glutathione metabolism
- L-cysteinylglycine + Water → L-cysteine + Glycine in the cytosol. Alanyl Aminopeptidase (Cys-Gly) (EC 3.4.11.1, 3.4.11.2, 3.4.11.23, 3.4.13.-, 3.4.13.18), encoded by (Bacteroides_fragilis_str_3397_T10.RAST.CDS.7661 or Bacteroides_fragilis_str_3397_T10.RAST.CDS.6178 or Bacteroides_fragilis_str_3397_T10.RAST.CDS.3292) or Bacteroides_fragilis_str_3397_T10.RAST.CDS.4473 or (Bacteroides_fragilis_str_3397_T10.RAST.CDS.3225 or Bacteroides_fragilis_str_3397_T10.RAST.CDS.6762 or Bacteroides_fragilis_str_3397_T10.RAST.CDS.4584 or Bacteroides_fragilis_str_3397_T10.RAST.CDS.6740 or Bacteroides_fragilis_str_3397_T10.RAST.CDS.636).
- L-cysteinylglycine + L-glutamate → Reduced glutathione + Water in the cytosol. Gamma-glutamyltransferase (EC 2.3.2.2), no gene assigned.

Beta-alanine metabolism
- L-aspartate + proton → beta-alanine + Carbon dioxide in the cytosol. Aspartate 1-Decarboxylase (EC 4.1.1.11, 4.1.1.15), encoded by Bacteroides_fragilis_str_3397_T10.RAST.CDS.3099 or Bacteroides_fragilis_str_3397_T10.RAST.CDS.4816.

Transport, extracellular
- Benzamide [extracellular space] ⇌ Benzamide [periplasm]. Benzamide diffusion extracellular to periplasm, no gene assigned.

Benzoate degradation
- 2-Carboxy-2,5-dihydro-5-oxofuran-2-acetate + proton → 5-Oxo-4,5-dihydrofuran-2-acetate + Carbon dioxide in the cytosol. 4-carboxymuconolactone decarboxylase (EC 4.1.1.44), encoded by Bacteroides_fragilis_str_3397_T10.RAST.CDS.278 or Bacteroides_fragilis_str_3397_T10.RAST.CDS.5638.

Nucleotide sugar metabolism
- dTTP + D-Glucose 1-phosphate + proton → dTDP-glucose(2-) + Diphosphate in the cytosol. Glucose-1-Phosphate Thymidylyltransferase (EC 2.7.7.24), encoded by Bacteroides_fragilis_str_3397_T10.RAST.CDS.7141 or Bacteroides_fragilis_str_3397_T10.RAST.CDS.4891 or Bacteroides_fragilis_str_3397_T10.RAST.CDS.4610 or Bacteroides_fragilis_str_3397_T10.RAST.CDS.7216 or Bacteroides_fragilis_str_3397_T10.RAST.CDS.1538.
- dTDP-glucose(2-) → dTDP-4-dehydro-6-deoxy-alpha-D-glucose(2-) + Water in the cytosol. DTDPglucose 4, 6-Dehydratase (EC 4.2.1.46), encoded by Bacteroides_fragilis_str_3397_T10.RAST.CDS.1537 or Bacteroides_fragilis_str_3397_T10.RAST.CDS.7215 or Bacteroides_fragilis_str_3397_T10.RAST.CDS.121 or Bacteroides_fragilis_str_3397_T10.RAST.CDS.1011 or Bacteroides_fragilis_str_3397_T10.RAST.CDS.7152 or Bacteroides_fragilis_str_3397_T10.RAST.CDS.7153.

tRNA Charging
- ATP + L-glutamate + tRNA (Glu) → AMP + L-Glutamyl-tRNA(Glu) + Diphosphate in the cytosol. Glutamyl-tRNA synthetase (EC 6.1.1.17), encoded by Bacteroides_fragilis_str_3397_T10.RAST.CDS.983 or Bacteroides_fragilis_str_3397_T10.RAST.CDS.2630 or Bacteroides_fragilis_str_3397_T10.RAST.CDS.617.

Tetrahydrobiopterin metabolism
- GTP + Water → 7,8-dihydroneopterin 3-triphosphate(4-) + Formate + proton in the cytosol. GTP Cyclohydrolase I (EC 3.5.4.16), encoded by Bacteroides_fragilis_str_3397_T10.RAST.CDS.7439.

Miscellaneous
- Carbon dioxide + Water ⇌ proton + Bicarbonate in the cytosol. Carboxylic Acid Dissociation (EC 4.2.1.1), no gene assigned.

Biosynthesis of siderophore group nonribosomal peptides
- Water + Isochorismate → 2,3-Dihydro-2,3-dihydroxybenzoate + Pyruvate in the cytosol. isochorismatase (EC 3.3.2.1), encoded by Bacteroides_fragilis_str_3397_T10.RAST.CDS.7005 or Bacteroides_fragilis_str_3397_T10.RAST.CDS.5655.

Squalene and cholesterol synthesis
- Isopentenyl diphosphate ⇌ Dimethylallyl diphosphate in the cytosol. Isopentenyl-Diphosphate D-Isomerase (EC 5.3.3.2), encoded by Bacteroides_fragilis_str_3397_T10.RAST.CDS.4785 or Bacteroides_fragilis_str_3397_T10.RAST.CDS.7369.

Aminophosphonate metabolism
- Water + Phosphonoacetaldehyde → Acetaldehyde + hydrogenphosphate in the cytosol. phosphonoacetaldehyde hydrolase (EC 3.11.1.1), encoded by Bacteroides_fragilis_str_3397_T10.RAST.CDS.7182 or Bacteroides_fragilis_str_3397_T10.RAST.CDS.2513.

Oxidative phosphorylation
- Water + Diphosphate → proton + 2 hydrogenphosphate in the cytosol. Inorganic Diphosphatase (EC 3.6.1.1), encoded by Bacteroides_fragilis_str_3397_T10.RAST.CDS.4824.

Heme synthesis
- 3 O2 + 2 Protoporphyrinogen IX → 6 Water + 2 Protoporphyrin in the cytosol. protoporphyrin hydrolase (EC 1.3.3.4), encoded by Bacteroides_fragilis_str_3397_T10.RAST.CDS.5643.

Others
- Nicotinamide adenine dinucleotide phosphate + Protein dithiol ⇌ proton + Nicotinamide adenine dinucleotide phosphate - reduced + Protein disulfide in the cytosol. NADPH protein-disulfide oxidoreductase, encoded by Bacteroides_fragilis_str_3397_T10.RAST.CDS.6688 or Bacteroides_fragilis_str_3397_T10.RAST.CDS.2627.
- Water + Peptide-L-methionine + Oxidized thioredoxin ⇌ Peptide-L-methionine (R)-S-oxide + Reduced thioredoxin in the cytosol. Peptide-methionine thioredoxin-disulfide S-oxidoreductase, encoded by Bacteroides_fragilis_str_3397_T10.RAST.CDS.7045 or Bacteroides_fragilis_str_3397_T10.RAST.CDS.1251.

Lipoate metabolism
- ATP + Lipoate ⇌ lipoyl-AMP(1-) + Diphosphate in the cytosol. RE1944 (EC 2.3.1.65), encoded by Bacteroides_fragilis_str_3397_T10.RAST.CDS.5382 or Bacteroides_fragilis_str_3397_T10.RAST.CDS.3801.

Bile acid synthesis
- Cholate + Water + Nicotinamide adenine dinucleotide phosphate → deoxycholic acid + proton + Nicotinamide adenine dinucleotide phosphate - reduced + O2 in the cytosol. RE2112, no gene assigned.

Sulfur metabolism
- ATP + GTP + Water + sulfate → 5-adenylyl sulfate(2-) + GDP + hydrogenphosphate + Diphosphate in the cytosol. Sulfate adenyltransferase (EC 2.7.7.4), encoded by (Bacteroides_fragilis_str_3397_T10.RAST.CDS.5414 or Bacteroides_fragilis_str_3397_T10.RAST.CDS.3563) and (Bacteroides_fragilis_str_3397_T10.RAST.CDS.1382 or Bacteroides_fragilis_str_3397_T10.RAST.CDS.5415).
- proton + Nicotinamide adenine dinucleotide phosphate - reduced + Oxidized thioredoxin ⇌ Nicotinamide adenine dinucleotide phosphate + Reduced thioredoxin in the cytosol. Thioredoxin reductase (EC 1.8.1.9), encoded by Bacteroides_fragilis_str_3397_T10.RAST.CDS.399 or Bacteroides_fragilis_str_3397_T10.RAST.CDS.2895.